A KEGG organism pathway
Organism: Algirhabdus cladophorae (Prokaryotes > Bacteria > Alphaproteobacteria > Algirhabdus)
Projected from a reference pathway through KEGG orthologs, so not all of it need apply to this organism.
Only part of this genome's gene assignments is listed here.

Interactions and regulation (reference wiring, genes placed by orthology):
- Key: -> activation, -| inhibition, => induced expression, =| repressed expression, --- binding, -+- dissociation, ..> indirect effect, -/- lost interaction, ... state change.
- ACIRQ6_09530 [cheBR] -> ACIRQ6_09455 [mcp] (methylation, inhibition)
- ACIRQ6_09530 [cheBR] -> ACIRQ6_09455 [mcp] (demethylation, inhibition)
- ACIRQ6_08985 [fliG] ..> motA

Genes:
- ACIRQ6_08985: flagellar motor switch protein FliG [K02410]
- motA (ACIRQ6_16685): chemotaxis protein MotA [K02556]
- ACIRQ6_09455: methyl-accepting chemotaxis protein [K03406]
- ACIRQ6_09530: chemotaxis protein CheB [K13924; EC 2.1.1.80, 3.1.1.61]

The pathway described above: Bacterial chemotaxis - Algirhabdus cladophorae
KEGG pathway acld02030
Class: Cellular Processes > Cell motility

Chemotaxis is the process by which cells sense chemical gradients in their environment and then move towards more favorable conditions. In chemotaxis, events at the receptors control autophosphorylation of the CheA histidine kinase, and the phosphohistidine is the substrate for the response regulator CheY, which catalyzes the transfer of the phosphoryl group to a conserved aspartate. The resulting CheY-P can interact with the switch mechanism in the motor. This interaction causes a change in behavior, such as in direction or speed of rotation of flagella.
